DUMP biosynthesis in Mucilaginibacter ginkgonis

Class: Pyrimidine metabolism. Proteins placed by automatic annotation (unreviewed entries).

Sub-pathway: dUMP from dCTP (dUTP route)
Step 2 of 2: dUTP diphosphatase (EC 3.6.1.23). Genes: dut (GO620_011455, A0A6I4HZZ6)
  dUTP + H2O = dUMP + diphosphate + H(+) [RHEA:10248]
